Organism: Zea mays NC350
Source: MaizeGDB_E2P2_NC350 E2P2 pathway table (computationally predicted pathway/genome database)

Steps:
1. chlorophyllide b + phytyl diphosphate + 2 H+ => chlorophyll b + diphosphate (EC 2.5.1.62)
   no enzyme is linked to this step in the database
   follows step 7
2. chlorophyll b + NAD(P)H => 71-hydroxychlorophyll a + NAD(P)+ (EC 1.1.1.294)
   enzyme: chlorophyll(ide) b reductase, encoded by Zm00036ab122350, Zm00036ab127320, Zm00036ab223730
3. 71-hydroxychlorophyll a + 2 reduced ferredoxin [iron-sulfur] cluster + 2 H+ => chlorophyll a + 2 oxidized ferredoxin [iron-sulfur] cluster + H2O (EC 1.17.7.2)
   enzyme: 7-hydroxymethyl chlorophyll a reductase, encoded by Zm00036ab039570, Zm00036ab194720
4. chlorophyll a + diphosphate => chlorophyllide a + phytyl diphosphate + H+ (EC 2.5.1.62)
   enzyme: chlorophyll synthase, encoded by Zm00036ab295220
5. chlorophyllide a + dioxygen + NADPH + H+ => 71-hydroxychlorophyllide a + H2O + NADP+ (EC 1.13.12.14)
   no enzyme is linked to this step in the database
6. 71-hydroxychlorophyllide a + dioxygen + NADPH + H+ => 71-dihydroxychlorophyllide a + H2O + NADP+ (EC 1.13.12.14)
   no enzyme is linked to this step in the database
7. 71-dihydroxychlorophyllide a => chlorophyllide b + H2O (spontaneous)

Genes (6): Zm00036ab122350, Zm00036ab127320, Zm00036ab223730, Zm00036ab039570, Zm00036ab194720, Zm00036ab295220

This is the pathway chlorophyll cycle

Identifier: PWY-5068
Synonyms: chlorophyll b biosynthesis
Pathway class: Chlorophyll a Biosynthesis
Linked pathways: chlorophyll a -> chlorophyll a degradation I; phytyl diphosphate -> phytyl diphosphate biosynthesis; chlorophyllide a -> 3,8-divinyl-chlorophyllide a biosynthesis I (aerobic, light-dependent)
Evidence in the reference record: computational
References: PMID 9770552

Summary (from the reference record of this pathway):
General Information: Chlorophyll a (Chla) and chlorophyll b (Chlb) are the light harvesting pigments that function to capture photons and transfer them to the reaction centers. Chla and Chlb share the same structure except for the side chain at C-7 which is a methyl group in Chla and a formyl group in Chlb. Whereas the biosynthesis of Chla has been widely reported (see chlorophyll a biosynthesis I and chlorophyll a biosynthesis II), that of Chlb has been more elusive. Although it has long been known that Chla appears before Chlb when chlorophyll synthesis begins, little was known of the formation of the formyl group of Chlb. The discovery of the chlorophyllide a oxidase (CAO) showed that this enzyme was sufficient for the transition of a- to b-type chlorophyll pigments [PMID 10758481, 10468639]. The subsequent reduction of Chlb, back to Chla (and its hydrolysis to chlorophyllide a) suggested the existence of a cyclic pathway for chlorophylls interconversion [PMID 8576141, 16228557].
